Proteasomal Pup-dependent pathway in Actinomyces glycerinitolerans

Class: Protein degradation. Proteins placed by automatic annotation (unreviewed entries).

Other members. Genes: pafA (ACGLYG10_2498, A0A1M4S255), ACGLYG10_2499 (A0A1M4S285)
